Pathway: Pentose and glucuronate interconversions - Streptomyces xanthii
KEGG pathway sxn00040
Organism: Streptomyces xanthii (Prokaryotes > Bacteria > Actinomycetota > Streptomyces)
The steps and any description are KEGG's general ones. This genome's genes are matched to them by orthology.
Class: Metabolism > Carbohydrate metabolism

Reactions
* UDP-glucose <=> UDP-glucuronate. UDP-glucose + H2O + 2 NAD+ <=> UDP-glucuronate + 2 NADH + 2 H+ (R00286, EC 1.1.1.22). Catalysed by UDPglucose 6-dehydrogenase: IAG42_21120, IAG42_32650.
* D-Xylulose <=> D-Xylulose 5-phosphate. ATP + D-Xylulose <=> ADP + D-Xylulose 5-phosphate (R01639, EC 2.7.1.17). Catalysed by xylulokinase: IAG42_24305, xylB (IAG42_02170).
* D-Glucose 1-phosphate => UDP-glucose. UTP + D-Glucose 1-phosphate <=> Diphosphate + UDP-glucose (R00289, EC 2.7.7.9). Catalysed by UTP--glucose-1-phosphate uridylyltransferase: galU (IAG42_20405), galU (IAG42_24350).
* 2,5-Dioxopentanoate => 2-Oxoglutarate. 2,5-Dioxopentanoate + NADP+ + H2O <=> 2-Oxoglutarate + NADPH + H+ (R00264, EC 1.2.1.26). Catalysed by 2,5-dioxopentanoate dehydrogenase: IAG42_04730.
* 2,5-Dioxopentanoate => 2-Oxoglutarate. 2,5-Dioxopentanoate + NAD+ + H2O <=> 2-Oxoglutarate + NADH + H+ (R11768, EC 1.2.1.-). Catalysed by alpha-ketoglutaric semialdehyde dehydrogenase: IAG42_18310.
* D-Xylose <=> D-Xylulose (R01432, EC 5.3.1.5). Catalysed by xylose isomerase: xylA (IAG42_02165).
* D-Ribulose 5-phosphate <=> D-Xylulose 5-phosphate (R01529, EC 5.1.3.1). Catalysed by ribulose-phosphate 3-epimerase: rpe (IAG42_29770).
* D-Ribulose 1-phosphate <=> Glycerone phosphate + Glycolaldehyde (R12696, EC 4.1.2.17). Catalysed by L-fuculose-phosphate aldolase: IAG42_27580.
